Nicotinate and nicotinamide metabolism - Collinsella aerofaciens
KEGG pathway caer00760
Organism: Collinsella aerofaciens (Prokaryotes > Bacteria > Actinomycetota > Collinsella)
Genes are placed on KEGG's reference pathway by orthology. The organism may not use every step.
Class: Metabolism > Metabolism of cofactors and vitamins

[NAD biosynthesis, aspartate => quinolinate => NAD (module M00115, complete in this genome)]
1. L-Aspartate => Iminoaspartate. L-Aspartate + Oxygen <=> Iminoaspartate + Hydrogen peroxide (R00481, EC 1.4.3.16). Catalysed by L-aspartate oxidase: CSV91_08450.
2. Iminoaspartate => Quinolinate. Quinolinate + 2 H2O + Orthophosphate <=> Iminoaspartate + Glycerone phosphate (R04292, EC 2.5.1.72). Catalysed by quinolinate synthase: CSV91_08445.
3. Quinolinate => Nicotinate D-ribonucleotide. Nicotinate D-ribonucleotide + Diphosphate + CO2 <=> Quinolinate + 5-Phospho-alpha-D-ribose 1-diphosphate (R03348, EC 2.4.2.19). Catalysed by nicotinate-nucleotide pyrophosphorylase (carboxylating): nadC (CSV91_08455).
4. Nicotinate D-ribonucleotide <=> Deamino-NAD+. ATP + Nicotinate D-ribonucleotide <=> Diphosphate + Deamino-NAD+ (R03005, EC 2.7.7.18). Catalysed by nicotinate-nucleotide adenylyltransferase: CSV91_03555.
5. Deamino-NAD+ => NAD+. ATP + Deamino-NAD+ + L-Glutamine + H2O <=> AMP + Diphosphate + NAD+ + L-Glutamate (R00257, EC 6.3.5.1). Catalysed by NAD+ synthase (glutamine-hydrolysing): CSV91_04420, CSV91_01250.

[Further reactions]
Nicotinate D-ribonucleotide <=> Nicotinate. Nicotinate D-ribonucleotide + Diphosphate + ADP + Orthophosphate <=> Nicotinate + 5-Phospho-alpha-D-ribose 1-diphosphate + ATP + H2O + H+ (R01724, EC 6.3.4.21). Catalysed by nicotinate phosphoribosyltransferase: CSV91_03995.
Nicotinate D-ribonucleotide => Nicotinate D-ribonucleoside. Nicotinate D-ribonucleotide + H2O <=> Nicotinate D-ribonucleoside + Orthophosphate (R03346, EC 3.1.3.5). Catalysed by 5'-nucleotidase / UDP-sugar diphosphatase: CSV91_05420.
Nicotinamide D-ribonucleotide <=> NAD+. ATP + Nicotinamide D-ribonucleotide <=> Diphosphate + NAD+ (R00137, EC 2.7.7.18). Catalysed by nicotinate-nucleotide adenylyltransferase: CSV91_03555.
NAD+ => NADP+. ATP + NAD+ <=> ADP + NADP+ (R00104, EC 2.7.1.23). Catalysed by NAD+ kinase: CSV91_02545.
NAD+ => Nicotinamide. NAD+ + Histone N6-acetyl-L-lysine + H2O <=> Nicotinamide + Histone-L-lysine + O-Acetyl-ADP-ribose + H+ (R10633, EC 2.3.1.286). Catalysed by NAD-dependent protein deacetylase/lipoamidase: CSV91_07970.
NAD+ => Nicotinamide. NAD+ + Protein N6-acetyl-L-lysine + H2O <=> Nicotinamide + Protein lysine + O-Acetyl-ADP-ribose + H+ (R10634, EC 2.3.1.286). Catalysed by NAD-dependent protein deacetylase/lipoamidase: CSV91_07970.
Nicotinamide D-ribonucleotide => Nicotinate D-ribonucleotide. Nicotinamide D-ribonucleotide + H2O <=> Nicotinate D-ribonucleotide + Ammonia (R02322, EC 3.5.1.42). Catalysed by nicotinamide-nucleotide amidase: CSV91_03220.
Nicotinamide D-ribonucleotide => Nicotinamide-beta-riboside. Nicotinamide D-ribonucleotide + H2O <=> Nicotinamide-beta-riboside + Orthophosphate (R02323, EC 3.1.3.5). Catalysed by 5'-nucleotidase / UDP-sugar diphosphatase: CSV91_05420.

[Modules complete in this genome]
NAD biosynthesis, aspartate => quinolinate => NAD (M00115)
